# Riboflavin metabolism - Methanobrevibacter sp. YE315
KEGG pathway meye00740
Organism: Methanobrevibacter sp. YE315 (Prokaryotes > Archaea > Methanobacteriota > Methanobrevibacter)
Derived from the reference map by orthology, which does not show that the pathway is active here.
Class: Metabolism > Metabolism of cofactors and vitamins

[Riboflavin biosynthesis, fungi, GTP => riboflavin/FMN/FAD (module M00911, partly present)]
(1) GTP => 2,5-Diamino-6-(5-phospho-D-ribosylamino)pyrimidin-4(3H)-one. Reaction R00425. No gene is listed for this step.
(2) 2,5-Diamino-6-(5-phospho-D-ribosylamino)pyrimidin-4(3H)-one => 2,5-Diamino-6-(5-phospho-D-ribitylamino)pyrimidin-4(3H)-one. 2,5-Diamino-6-(5-phospho-D-ribosylamino)pyrimidin-4(3H)-one + NADH + H+ <=> 2,5-Diamino-6-(5-phospho-D-ribitylamino)pyrimidin-4(3H)-one + NAD+ (R09375, EC 1.1.1.302). Catalysed by 2,5-diamino-6-(ribosylamino)-4(3H)-pyrimidinone 5'-phosphate reductase: TL18_05380. Alternatively: 2,5-Diamino-6-(5-phospho-D-ribosylamino)pyrimidin-4(3H)-one + NADPH + H+ <=> 2,5-Diamino-6-(5-phospho-D-ribitylamino)pyrimidin-4(3H)-one + NADP+ (R09376, EC 1.1.1.302). Catalysed by 2,5-diamino-6-(ribosylamino)-4(3H)-pyrimidinone 5'-phosphate reductase: TL18_05380.
(3) 2,5-Diamino-6-(5-phospho-D-ribitylamino)pyrimidin-4(3H)-one => 5-Amino-6-(5'-phospho-D-ribitylamino)uracil. Reaction R09377. No gene is listed for this step.
(4) 5-Amino-6-(5'-phospho-D-ribitylamino)uracil => 5-Amino-6-(1-D-ribitylamino)uracil. Reaction R07280. No gene is listed for this step.
(5) New starting compound: D-Ribulose 5-phosphate => L-3,4-Dihydroxybutan-2-one 4-phosphate. D-Ribulose 5-phosphate <=> L-3,4-Dihydroxybutan-2-one 4-phosphate + Formate (R07281, EC 4.1.99.12). Catalysed by 3,4-dihydroxy 2-butanone 4-phosphate synthase: TL18_00085.
(6) 5-Amino-6-(1-D-ribitylamino)uracil + L-3,4-Dihydroxybutan-2-one 4-phosphate => 6,7-Dimethyl-8-(D-ribityl)lumazine. 5-Amino-6-(1-D-ribitylamino)uracil + L-3,4-Dihydroxybutan-2-one 4-phosphate <=> 6,7-Dimethyl-8-(D-ribityl)lumazine + 2 H2O + Orthophosphate (R04457, EC 2.5.1.78). Catalysed by 6,7-dimethyl-8-ribityllumazine synthase: TL18_00265.
(7) 6,7-Dimethyl-8-(D-ribityl)lumazine => Riboflavin. 2 6,7-Dimethyl-8-(D-ribityl)lumazine <=> Riboflavin + 5-Amino-6-(1-D-ribitylamino)uracil (R00066, EC 2.5.1.9). Catalysed by riboflavin synthase: TL18_04015.
(8) Riboflavin => FMN. Reaction R00549. No gene is listed for this step.
(9) FMN => FAD. ATP + FMN <=> Diphosphate + FAD (R00161, EC 2.7.7.2). Catalysed by FAD synthetase: TL18_08100.

[Further reactions]
* GTP => 2-Amino-5-formylamino-6-(5-phospho-D-ribosylamino)pyrimidin-4(3H)-one. GTP + 3 H2O <=> 2-Amino-5-formylamino-6-(5-phospho-D-ribosylamino)pyrimidin-4(3H)-one + 2 Orthophosphate (R07306, EC 3.5.4.29). Catalysed by GTP cyclohydrolase IIa: TL18_09135.
* 2-Amino-5-formylamino-6-(5-phospho-D-ribosylamino)pyrimidin-4(3H)-one => 2,5-Diamino-6-(5-phospho-D-ribosylamino)pyrimidin-4(3H)-one. 2-Amino-5-formylamino-6-(5-phospho-D-ribosylamino)pyrimidin-4(3H)-one + H2O <=> 2,5-Diamino-6-(5-phospho-D-ribosylamino)pyrimidin-4(3H)-one + Formate (R09374, EC 3.5.1.102). Catalysed by 2-amino-5-formylamino-6-ribosylaminopyrimidin-4(3H)-one 5'-monophosphate deformylase: TL18_05910.
* Riboflavin => FMN. CTP + Riboflavin <=> CDP + FMN (R08574, EC 2.7.1.161). Catalysed by riboflavin kinase, archaea type: TL18_00100.
* Dimethylallyl phosphate + Reduced FMN => Prenylated FMNH2. Dimethylallyl phosphate + Reduced FMN <=> Prenylated FMNH2 + Orthophosphate (R11225, EC 2.5.1.129). Catalysed by flavin prenyltransferase: TL18_06220.
* Prenol => Dimethylallyl phosphate. Prenol + ATP <=> Dimethylallyl phosphate + ADP (R12897, EC 2.7.1.-). Catalysed by hydroxyethylthiazole kinase: TL18_08780.
